RNA processing > RNA surveillance > exosome complex > associated co-factor activities > Nuclear Exosome Targeting (NEXT) activation complex > component RBM7
Solanum tuberosum, MapMan bin assignment (PLAZA 5.0)

Identifier: 16.4.1.2.3.2
Parent bin: RNA processing > RNA surveillance > exosome complex > associated co-factor activities > Nuclear Exosome Targeting (NEXT) activation complex

Genes assigned to this bin (1):
- LOC102602409 (splicing factor 3B subunit 4)
